XMP biosynthesis via salvage pathway in Ignatzschineria indica

Class: Purine metabolism. Proteins placed by automatic annotation (unreviewed entries).

Sub-pathway: XMP from xanthine
Step 1 of 1: xanthine phosphoribosyltransferase (EC 2.4.2.22). Genes: xpt (DC082_00465, A0A2U2ALI1)
  XMP + diphosphate = xanthine + 5-phospho-alpha-D-ribose 1-diphosphate [RHEA:10800]
